A KEGG organism pathway
Organism: Spironucleus salmonicida (Eukaryotes > Protists > Metamonada > Diplomonads)
Projected from a reference pathway through KEGG orthologs, so not all of it need apply to this organism.
Only part of this genome's gene assignments is listed here.

Reaction sequence 1 (genes listed for only part of it):
Step 1: D-Glucose 1-phosphate => UDP-glucose. UTP + D-Glucose 1-phosphate <=> Diphosphate + UDP-glucose (R00289, EC 2.7.7.9). Catalysed by UTP--glucose-1-phosphate uridylyltransferase: SS50377_20318 (94294341).
Step 2: UDP-glucose => Amylose. UDP-glucose + Amylose <=> UDP + Amylose (R00292, EC 2.4.1.11). Catalysed by glycogen synthase: SS50377_23268 (94297291), SS50377_23317 (94297340).
Step 3: From the substrate of step 1: D-Glucose 1-phosphate => ADP-glucose. Reaction R00948.
Step 4: ADP-glucose => Amylose. Reaction R02421.
Step 5: Amylose <=> Starch (R02110, EC 2.4.1.18). Catalysed by 1,4-alpha-glucan branching enzyme: SS50377_25383 (94299406).

Further reactions:
- Starch => D-Glucose 1-phosphate. Starch + Orthophosphate <=> Amylose + D-Glucose 1-phosphate (R02111, EC 2.4.1.1). Catalysed by glycogen phosphorylase: SS50377_26853 (94300876); 4-alpha-glucanotransferase: SS50377_20018 (94294041), SS50377_22847 (94296870); glycogen debranching enzyme: SS50377_23470 (94297493), SS50377_28841 (94302864).
- D-Glucose => D-Glucose 6-phosphate. ATP + D-Glucose <=> ADP + D-Glucose 6-phosphate (R00299, EC 2.7.1.2). Catalysed by glucokinase: SS50377_26531 (94300554), SS50377_26577 (94300600), SS50377_27864 (94301887), SS50377_27895 (94301918).
- D-Glucose 6-phosphate <=> D-Fructose 6-phosphate (R00771, EC 5.3.1.9). Catalysed by glucose-6-phosphate isomerase: SS50377_23011 (94297034).
- ADP-glucose => D-Glucose 1-phosphate. ADP-glucose + H2O <=> AMP + D-Glucose 1-phosphate (R00951, EC 3.6.1.21). Catalysed by ADP-sugar diphosphatase: SS50377_21115 (94295138).
- Maltose => D-Glucose + Amylose. Amylose + n D-Glucose <=> n Maltose (R05196, EC 2.4.1.25). Catalysed by 4-alpha-glucanotransferase: SS50377_20018, SS50377_22847.
- D-Fructose => D-Fructose 6-phosphate. ATP + D-Fructose <=> ADP + D-Fructose 6-phosphate (R00760, EC 2.7.1.4). Catalysed by fructokinase: SS50377_24275 (94298298).

Other genes on the map:
- SS50377_22736 (94296759): phosphoglucomutase / phosphopentomutase [K15779; EC 5.4.2.2, 5.4.2.7]

This pathway is Starch and sucrose metabolism - Spironucleus salmonicida.
KEGG pathway ssao00500
Class: Metabolism > Carbohydrate metabolism

Modules complete in this genome:
- Glycogen degradation, glycogen => glucose-6P (M00855)
